# Bacterial secretion system - Sulfitobacter faviae
KEGG pathway sfav03070
Organism: Sulfitobacter faviae (Prokaryotes > Bacteria > Alphaproteobacteria > Sulfitobacter)
Derived from the reference map by orthology, which does not show that the pathway is active here.
Class: Environmental Information Processing > Membrane transport

[Genes]
* PL335_04095: TolC family outer membrane protein [K12340]
* secD (PL335_09935): protein translocase subunit SecD [K03072]
* secF (PL335_09930): protein translocase subunit SecF [K03074]
* secE (PL335_02330): preprotein translocase subunit SecE [K03073]
* secG (PL335_04735): preprotein translocase subunit SecG [K03075]
* secY (PL335_02530): preprotein translocase subunit SecY [K03076]
* yajC (PL335_09940): preprotein translocase subunit YajC [K03210]
* yidC (PL335_02630): membrane protein insertase YidC [K03217]
* secA (PL335_00120): preprotein translocase subunit SecA [K03070; EC 7.4.2.8]
* ftsY (PL335_05065): signal recognition particle-docking protein FtsY [K03110]
* secB (PL335_00395): protein-export chaperone SecB [K03071]
* ffh (PL335_14225): signal recognition particle protein [K03106; EC 3.6.5.4]
* PL335_05835: twin-arginine translocase TatA/TatE family subunit [K03116]
* tatB (PL335_05840): Sec-independent protein translocase protein TatB [K03117]
* tatC (PL335_05845): twin-arginine translocase subunit TatC [K03118]
